Organism: Hordeum vulgare subsp. vulgare
Source: BarleyCyc enzyme list, placed on PMN pathways by enzyme name (computationally predicted pathway/genome database)

Reactions in order:
1. 5-phospho-α-D-ribose 1-diphosphate + L-glutamine + H2O => 5-phospho-β-D-ribosylamine + diphosphate + L-glutamate (EC 2.4.2.14)
   enzyme: amidophosphoribosyltransferase, encoded by HORVU.MOREX.r3.3HG0298790, HORVU.MOREX.r3.1HG0075430
2. 5-phospho-β-D-ribosylamine + ATP + glycine => H+ + ADP + phosphate + N1-(5-phospho-β-D-ribosyl)glycinamide (EC 6.3.4.13)
   no enzyme is linked to this step in the database
3. an N10-formyltetrahydrofolate + N1-(5-phospho-β-D-ribosyl)glycinamide => a tetrahydrofolate + N2-formyl-N1-(5-phospho-β-D-ribosyl)glycinamide + H+ (EC 2.1.2.2)
   enzyme: phosphoribosylglycinamide formyltransferase, encoded by HORVU.MOREX.r3.7HG0678560, HORVU.MOREX.r3.3HG0238240
4. ATP + N2-formyl-N1-(5-phospho-β-D-ribosyl)glycinamide + L-glutamine + H2O => H+ + L-glutamate + ADP + phosphate + 2-(formamido)-N1-(5-phospho-β-D-ribosyl)acetamidine (EC 6.3.5.3)
   enzyme: phosphoribosylformylglycinamide synthetase, encoded by HORVU.MOREX.r3.1HG0080750, HORVU.MOREX.r3.2HG0163850, HORVU.MOREX.r3.1HG0042420
5. ATP + 2-(formamido)-N1-(5-phospho-β-D-ribosyl)acetamidine => H+ + ADP + phosphate + 5-amino-1-(5-phospho-β-D-ribosyl)imidazole (EC 6.3.3.1)
   enzyme: phosphoribosylformylglycinamide cyclo-ligase, encoded by HORVU.MOREX.r3.2HG0116580, HORVU.MOREX.r3.5HG0528920, HORVU.MOREX.r3.5HG0433410, HORVU.MOREX.r3.5HG0433430

Genes (11): HORVU.MOREX.r3.3HG0298790, HORVU.MOREX.r3.1HG0075430, HORVU.MOREX.r3.7HG0678560, HORVU.MOREX.r3.3HG0238240, HORVU.MOREX.r3.1HG0080750, HORVU.MOREX.r3.2HG0163850, HORVU.MOREX.r3.1HG0042420, HORVU.MOREX.r3.2HG0116580, HORVU.MOREX.r3.5HG0528920, HORVU.MOREX.r3.5HG0433410, HORVU.MOREX.r3.5HG0433430

The pathway described above is: 5-aminoimidazole ribonucleotide biosynthesis I

Identifier: PWY-6121
Pathway class: 5-Aminoimidazole Ribonucleotide Biosynthesis
Part of: superpathway of purine nucleotides de novo biosynthesis I
Linked pathways: glycine -> glycine biosynthesis I; 5-amino-1-(5-phospho-β-D-ribosyl)imidazole -> inosine-5'-phosphate biosynthesis I
Evidence in the reference record: experimental

Summary (from the reference record of this pathway):
5-amino-1-(5-phospho-β-D-ribosyl)imidazole (AIR) is a key intermediate in the biosynthesis of purine nocleotides and thiamine. It is synthesized from 5-phospho-α-D-ribose 1-diphosphate (PRPP) in 5 steps, catalyzed by the enzymes amidophosphoribosyl transferase, phosphoribosylamine-glycine ligase, phosphoribosylglycinamide formyltransferase, phosphoribosylformylglycinamide synthetase and phosphoribosylformylglycinamide cyclo-ligase. The pathway is highly conserved among organisms, but its regulation and the organization of the genes encoding the enzymes vary. Regulation of the pathway has been well studied in microbes such as Escherichia coli, Bacillus subtilis and Saccharomyces cerevisiae, but little is known about its regulation in higher eukaryotes [PMID 8938402]. Some organisms, such as the mycoplasmas, do not biosynthesize purine and pyrimidine bases de novo and must rely on salvage pathways [PMID 11737647].
